Galactose metabolism in Martelella mediterranea DSM 17316

Class: Carbohydrate metabolism. Proteins placed by automatic annotation (unreviewed entries).

Member: galactokinase (EC 2.7.1.6). Genes: galK (Mame_04269, A0A1U9Z7L8)
  alpha-D-galactose + ATP = alpha-D-galactose 1-phosphate + ADP + H(+) [RHEA:13553]
Member: UDP-glucose--hexose-1-phosphate uridylyltransferase (EC 2.7.7.12). Genes: galT (Mame_04268, A0A1U9Z797)
  alpha-D-galactose 1-phosphate + UDP-alpha-D-glucose = alpha-D-glucose 1-phosphate + UDP-alpha-D-galactose [RHEA:13989]
Member: UDP-glucose 4-epimerase (EC 5.1.3.2). Genes: galE_5 (Mame_04267, A0A1U9Z7F9)
  UDP-alpha-D-glucose = UDP-alpha-D-galactose [RHEA:22168]
